Pathway: Carbon fixation pathways in prokaryotes - Temperatibacter marinus
KEGG pathway tmk00720
Organism: Temperatibacter marinus (Prokaryotes > Bacteria > Alphaproteobacteria > Temperatibacter)
The steps and any description are KEGG's general ones. This genome's genes are matched to them by orthology.
Class: Metabolism > Energy metabolism

## Reductive citrate cycle (Arnon-Buchanan cycle) (module M00173, partly present)
1) Acetyl-CoA => Pyruvate. 2 Reduced ferredoxin + Acetyl-CoA + CO2 + 2 H+ <=> 2 Oxidized ferredoxin + Pyruvate + CoA (R01196, EC 1.2.7.11). Catalysed by 2-oxoglutarate/2-oxoacid ferredoxin oxidoreductase subunit alpha: QGN29_01145, QGN29_09935; 2-oxoglutarate/2-oxoacid ferredoxin oxidoreductase subunit beta: QGN29_01140, QGN29_09940.
2) Pyruvate => Phosphoenolpyruvate. ATP + Pyruvate + Orthophosphate <=> AMP + Phosphoenolpyruvate + Diphosphate (R00206, EC 2.7.9.1). Catalysed by pyruvate, orthophosphate dikinase: ppdK (QGN29_07520).
3) Phosphoenolpyruvate => Oxaloacetate. Reaction R00345. No gene is listed for this step.
4) Oxaloacetate => (S)-Malate. (S)-Malate + NAD+ <=> Oxaloacetate + NADH + H+ (R00342, EC 1.1.1.37). Catalysed by malate dehydrogenase: mdh (QGN29_08710).
5) (S)-Malate <=> Fumarate. (S)-Malate <=> Fumarate + H2O (R01082, EC 4.2.1.2). Catalysed by fumarate hydratase, class I: QGN29_00455.
6) Fumarate <=> Succinate. Quinone + Succinate <=> Hydroquinone + Fumarate (R02164, EC 1.3.5.1). Catalysed by succinate dehydrogenase flavoprotein subunit: QGN29_01130, sdhA (QGN29_08055); succinate dehydrogenase iron-sulfur subunit: QGN29_08060; succinate dehydrogenase cytochrome b subunit: sdhC (QGN29_08045); succinate dehydrogenase membrane anchor subunit: sdhD (QGN29_08050); succinate dehydrogenase iron-sulfur subunit: QGN29_01135.
7) Succinate => Succinyl-CoA. ATP + Succinate + CoA <=> ADP + Orthophosphate + Succinyl-CoA (R00405, EC 6.2.1.5). Catalysed by succinyl-CoA synthetase alpha subunit: sucD (QGN29_08720); succinyl-CoA synthetase beta subunit: sucC (QGN29_08715).
8) Succinyl-CoA => 2-Oxoglutarate. 2 Reduced ferredoxin + Succinyl-CoA + CO2 + 2 H+ <=> 2 Oxidized ferredoxin + 2-Oxoglutarate + CoA (R01197, EC 1.2.7.11, 1.2.7.3). Catalysed by 2-oxoglutarate/2-oxoacid ferredoxin oxidoreductase subunit alpha: QGN29_01145, QGN29_09935; 2-oxoglutarate/2-oxoacid ferredoxin oxidoreductase subunit beta: QGN29_01140, QGN29_09940.
9) 2-Oxoglutarate => Isocitrate. Isocitrate + NADP+ <=> 2-Oxoglutarate + CO2 + NADPH + H+ (R00267, EC 1.1.1.42). Catalysed by isocitrate dehydrogenase: QGN29_11395.
10) Isocitrate => cis-Aconitate. Isocitrate <=> cis-Aconitate + H2O (R01900, EC 4.2.1.3). Catalysed by aconitate hydratase 2 / 2-methylisocitrate dehydratase: QGN29_04505.
11) cis-Aconitate => Citrate. Citrate <=> cis-Aconitate + H2O (R01325, EC 4.2.1.3). Catalysed by aconitate hydratase 2 / 2-methylisocitrate dehydratase: QGN29_04505.
12) Citrate => (3S)-Citryl-CoA. Reaction R01322. No gene is listed for this step.
13) (3S)-Citryl-CoA => Oxaloacetate + Acetyl-CoA. Reaction R00354. No gene is listed for this step.

## Further reactions
Acetyl-CoA => Malonyl-CoA. ATP + Acetyl-CoA + HCO3- <=> ADP + Orthophosphate + Malonyl-CoA (R00742, EC 6.4.1.2). Catalysed by acetyl-CoA carboxylase, biotin carboxylase subunit: accC (QGN29_12100); acetyl-CoA carboxylase carboxyl transferase subunit alpha: QGN29_06160; acetyl-CoA carboxylase carboxyl transferase subunit beta: accD (QGN29_06070); acetyl-CoA carboxylase biotin carboxyl carrier protein: accB (QGN29_12095).
(S)-Methylmalonyl-CoA => (R)-Methylmalonyl-CoA. (R)-Methylmalonyl-CoA <=> (S)-Methylmalonyl-CoA (R02765, EC 5.1.99.1). Catalysed by methylmalonyl-CoA/ethylmalonyl-CoA epimerase: QGN29_04075, mce (QGN29_12645).
(R)-Methylmalonyl-CoA <=> Succinyl-CoA (R00833, EC 5.4.99.2). Catalysed by methylmalonyl-CoA mutase: QGN29_11255, scpA (QGN29_11260).
Crotonoyl-CoA => (S)-3-Hydroxybutanoyl-CoA. (S)-3-Hydroxybutanoyl-CoA <=> Crotonoyl-CoA + H2O (R03026, EC 4.2.1.17). Catalysed by enoyl-CoA hydratase / 3-hydroxyacyl-CoA dehydrogenase: QGN29_01360.
(S)-3-Hydroxybutanoyl-CoA => Acetoacetyl-CoA. (S)-3-Hydroxybutanoyl-CoA + NAD+ <=> Acetoacetyl-CoA + NADH + H+ (R01975, EC 1.1.1.35). Catalysed by enoyl-CoA hydratase / 3-hydroxyacyl-CoA dehydrogenase: QGN29_01360.
Acetoacetyl-CoA => Acetyl-CoA. 2 Acetyl-CoA <=> CoA + Acetoacetyl-CoA (R00238, EC 2.3.1.9). Catalysed by acetyl-CoA C-acetyltransferase: QGN29_06105, QGN29_12185.
10-Formyltetrahydrofolate => 5,10-Methenyltetrahydrofolate. 5,10-Methenyltetrahydrofolate + H2O <=> 10-Formyltetrahydrofolate + H+ (R01655, EC 3.5.4.9). Catalysed by methylenetetrahydrofolate dehydrogenase (NADP+) / methenyltetrahydrofolate cyclohydrolase: folD (QGN29_02500).
5,10-Methenyltetrahydrofolate => 5,10-Methylenetetrahydrofolate. 5,10-Methylenetetrahydrofolate + NADP+ <=> 5,10-Methenyltetrahydrofolate + NADPH (R01220, EC 1.5.1.5). Catalysed by methylenetetrahydrofolate dehydrogenase (NADP+) / methenyltetrahydrofolate cyclohydrolase: folD.
5,10-Methylenetetrahydrofolate => 5-Methyltetrahydrofolate. 5-Methyltetrahydrofolate + NAD+ <=> 5,10-Methylenetetrahydrofolate + NADH + H+ (R07168, EC 1.5.1.54). Catalysed by methylenetetrahydrofolate reductase (NADH): metF (QGN29_10975).
Acetate => Acetyl-CoA. ATP + Acetate + CoA <=> AMP + Diphosphate + Acetyl-CoA (R00235, EC 6.2.1.1). Catalysed by acetyl-CoA synthetase: acs (QGN29_06765), acs (QGN29_09670).
